Organism: Mycolicibacterium sphagni. Proteins placed by automatic annotation (unreviewed entries).

Sub-pathway: 2-hydroxy-3-oxobutyl phosphate from D-ribulose 5-phosphate
Step 1 of 1: 3,4-dihydroxy-2-butanone-4-phosphate synthase (EC 4.1.99.12); GTP cyclohydrolase II (EC 3.5.4.25). Genes: ribBA (CG716_08090, A0A255DMX3)
  D-ribulose 5-phosphate = (2S)-2-hydroxy-3-oxobutyl phosphate + formate + H(+) [RHEA:18457]
  GTP + 4 H2O = 2,5-diamino-6-hydroxy-4-(5-phosphoribosylamino)-pyrimidine + formate + 2 phosphate + 3 H(+) [RHEA:23704]

Sub-pathway: 5-amino-6-(D-ribitylamino)uracil from GTP
Step 2 of 4: diaminohydroxyphosphoribosylaminopyrimidine deaminase (EC 3.5.4.26); 5-amino-6-(5-phosphoribosylamino)uracil reductase (EC 1.1.1.193). Genes: ribD (CG716_08160, A0A255DUZ1)
  2,5-diamino-6-hydroxy-4-(5-phosphoribosylamino)-pyrimidine + H2O + H(+) = 5-amino-6-(5-phospho-D-ribosylamino)uracil + NH4(+) [RHEA:21868]
  5-amino-6-(5-phospho-D-ribitylamino)uracil + NADP(+) = 5-amino-6-(5-phospho-D-ribosylamino)uracil + NADPH + H(+) [RHEA:17845]

Sub-pathway: riboflavin from 2-hydroxy-3-oxobutyl phosphate and 5-amino-6-(D-ribitylamino)uracil
Step 1 of 2: 6,7-dimethyl-8-ribityllumazine synthase (EC 2.5.1.78). Genes: ribH (CG716_08085, A0A255DN19)
  (2S)-2-hydroxy-3-oxobutyl phosphate + 5-amino-6-(D-ribitylamino)uracil = 6,7-dimethyl-8-(1-D-ribityl)lumazine + phosphate + 2 H2O + H(+) [RHEA:26152]

Not placed at a step:
Other members. Genes: CG716_14315 (A0A255DHY5)

Pathway: riboflavin biosynthesis (cofactor biosynthesis) in Mycolicibacterium sphagni.
